Riboflavin/FAD biosynthesis in Candidatus Riesia pediculicola USDA

Genome GCF_000093065.1 (Gammaproteobacteria); 7 of 12 orthologous groups present.

- ribA, GTP cyclohydrolase II (COG0807; EC 3.5.4.25): RIEPE_RS01230 (WP_013087602.1, 194 aa)
- RibD1, Diaminohydroxyphosphoribosylaminopyrimidine deaminase (COG0117; EC 3.5.4.26): RIEPE_RS00755 (WP_013087492.1, 373 aa)
- RibD2, 5-amino-6-(5-phosphoribosylamino)uracil reductase (COG1985; EC 1.1.1.193): RIEPE_RS00755 (WP_013087492.1, 373 aa)
- RibB, 3,4-dihydroxy-2-butanone 4-phosphate synthase (COG0108; EC 4.1.99.12): RIEPE_RS01615 (WP_013087815.1, 215 aa)
- RibE, 6,7-dimethyl-8-ribityllumazine synthase (COG0054; EC 2.5.1.78): RIEPE_RS00750 (WP_049821651.1, 162 aa)
- RibC, Riboflavin synthase (COG0307; EC 2.5.1.9): RIEPE_RS01975 (WP_013087891.1, 203 aa)
- RibF1, FAD synthase (COG0196; EC 2.7.7.2): RIEPE_RS02380 (WP_013087561.1, 311 aa)
Not found in this genome: gch3 (COG2429), ArfB (COG1402), RibCA (COG1731), RifK (COG1339), RibL (COG0615)
